# Mycolic acid biosynthesis - Olleya sp. Bg11-27
KEGG pathway oll00074
Organism: Olleya sp. Bg11-27 (Prokaryotes > Bacteria > Bacteroidota > Olleya)
The steps and any description are KEGG's general ones. This genome's genes are matched to them by orthology.
Class: Metabolism > Lipid metabolism

Mycolic acids are alpha-alkyl, beta-hydroxy long-chain fatty acids, which are essential components of the cell walls of mycobacteria and related bacteria such as Nocardia and Rhodococcus. The structures of mycolic acids are composed of a meromycolic chain and an alpha-branch. Functional groups and carbon chain lengths vary depending on the genus, species and strain levels of bacteria. Corynebacteria also synthesize mycolic acids, called corynomycolic acids, which are shorter and less modified than mycobacterial mycolic acids. In mycobacteria, the biosynthetic pathway starts with de novo synthesis and elongation of fatty acids by FAS I and FAS II, respectively. FAS II products undergo further elongation, desaturation and modification to produce meromycolic acids, while carboxylation of very-long-chain acyl-CoA further elongated by FAS I yields carboxyacyl-CoA (alpha-branch). Mycolic beta-ketoester formed by condensation of the activated meromycolic chain and the carboxylated acyl chain, upon reduction, leads to the mature mycolate, TMM (trehalose monomycolate). Mycolyltransferase (Ag85) then catalyzes the transfer of a mycolate from TMM to the cell wall arabinogalactan and to other TMMs to form mAGP and TDM (trehalose dimycolate), respectively.

Reactions:
Malonyl-CoA + Acyl-carrier protein => Malonyl-[acyl-carrier protein]. Malonyl-CoA + Acyl-carrier protein <=> CoA + Malonyl-[acyl-carrier protein] (R01626, EC 2.3.1.39). Catalysed by [acyl-carrier-protein] S-malonyltransferase: fabD (CW732_00270).

Other genes on the map:
CW732_02270: acyl carrier protein [K02078]
CW732_02570: acyl carrier protein [K02078]
CW732_03730: acyl-ACP desaturase [K03921; EC 1.14.19.2, 1.14.19.11, 1.14.19.26]
